Adenosylcobalamin biosynthesis in Pelagibaculum spongiae

Class: Cofactor biosynthesis. Proteins placed by automatic annotation (unreviewed entries).

Sub-pathway: cob(II)yrinate a,c-diamide from sirohydrochlorin (anaerobic route)
Step 6 of 10: cobalt-precorrin-5B (C(1))-methyltransferase (EC 2.1.1.195). Genes: cbiD (DC094_04435, A0A2V1H4Y8)
  Co-precorrin-5B + S-adenosyl-L-methionine = Co-precorrin-6A + S-adenosyl-L-homocysteine [RHEA:26285]

Sub-pathway: adenosylcobalamin from cob(II)yrinate a,c-diamide
Step 2 of 7: corrinoid adenosyltransferase (EC 2.5.1.17). Genes: DC094_07175 (A0A2V1GVL3)
  2 cob(II)yrinate a,c diamide + reduced [electron-transfer flavoprotein] + 2 ATP = 2 adenosylcob(III)yrinate a,c-diamide + 2 triphosphate + oxidized [electron-transfer flavoprotein] + 3 H(+) [RHEA:11528]
  2 cob(II)alamin + reduced [electron-transfer flavoprotein] + 2 ATP = 2 adenosylcob(III)alamin + 2 triphosphate + oxidized [electron-transfer flavoprotein] + 3 H(+) [RHEA:28671]
Step 2 of 7: corrinoid adenosyltransferase (EC 2.5.1.17). Genes: cobO (DC094_08255, A0A2V1GY35)
  2 cob(II)alamin + reduced [electron-transfer flavoprotein] + 2 ATP = 2 adenosylcob(III)alamin + 2 triphosphate + oxidized [electron-transfer flavoprotein] + 3 H(+) [RHEA:28671]
  2 cob(II)yrinate a,c diamide + reduced [electron-transfer flavoprotein] + 2 ATP = 2 adenosylcob(III)yrinate a,c-diamide + 2 triphosphate + oxidized [electron-transfer flavoprotein] + 3 H(+) [RHEA:11528]
Step 5 of 7: adenosylcobinamide-phosphate guanylyltransferase (EC 2.7.7.62); adenosylcobinamide kinase (EC 2.7.1.156). Genes: DC094_07210 (A0A2V1GVF1)
  adenosylcob(III)inamide phosphate + GTP + H(+) = adenosylcob(III)inamide-GDP + diphosphate [RHEA:22712]
  adenosylcob(III)inamide + GTP = adenosylcob(III)inamide phosphate + GDP + H(+) [RHEA:15765]
  adenosylcob(III)inamide + ATP = adenosylcob(III)inamide phosphate + ADP + H(+) [RHEA:15769]
Step 7 of 7: adenosylcobinamide-GDP ribazoletransferase (EC 2.7.8.26). Genes: cobS (DC094_07200, A0A2V1GXJ9)
  alpha-ribazole + adenosylcob(III)inamide-GDP = adenosylcob(III)alamin + GMP + H(+) [RHEA:16049]
  alpha-ribazole 5'-phosphate + adenosylcob(III)inamide-GDP = adenosylcob(III)alamin 5'-phosphate + GMP + H(+) [RHEA:23560]

Not placed at a step:
Member: threonine-phosphate decarboxylase (EC 4.1.1.81). Genes: DC094_15115 (A0A2V1GRY5)
  O-phospho-L-threonine + H(+) = (R)-1-aminopropan-2-yl phosphate + CO2 [RHEA:11492]
Other members. Genes: DC094_20655 (A0A2V1GVB5), DC094_14395 (A0A2V1GY19), cobJ (DC094_04405, A0A2V1GYW4), cobI (DC094_04420, A0A2V1GYY8), cobD (DC094_15120, A0A2V1GZ24), DC094_04430 (A0A2V1GZV2), cobM (DC094_04400, A0A2V1H2Q7), cobQ (DC094_07180, A0A2V1H2Y2), DC094_04425 (A0A2V1H680)
